Pyrimidine metabolism - Helicobacter pylori 26695
KEGG pathway hpy00240
Organism: Helicobacter pylori 26695 (Prokaryotes > Bacteria > Campylobacterota > Helicobacter)
Projected from a reference pathway through KEGG orthologs, so not all of it need apply to this organism.
Class: Metabolism > Nucleotide metabolism

## Pyrimidine deoxyribonucleotide biosynthesis, UDP => dTTP (module M00938, complete in this genome)
(1) UDP => dUDP. dUDP + Thioredoxin disulfide + H2O <=> Thioredoxin + UDP (R02018, EC 1.17.4.1). Catalysed by ribonucleoside-diphosphate reductase alpha chain: HP_0680; ribonucleoside-diphosphate reductase beta chain: HP_0364.
(2) dUDP <=> dUTP. ATP + dUDP <=> ADP + dUTP (R02331, EC 2.7.4.6). Catalysed by nucleoside-diphosphate kinase: HP_0198.
(3) dUTP => dUMP. dUTP + H2O <=> dUMP + Diphosphate (R02100, EC 3.6.1.23). Catalysed by dUTP diphosphatase: HP_0865.
(4) dUMP => dTMP. 5,10-Methylenetetrahydrofolate + dUMP + NADPH + H+ <=> Tetrahydrofolate + dTMP + NADP+ (R06613, EC 2.1.1.148). Catalysed by thymidylate synthase (FAD): HP_1533.
(5) dTMP => dTDP. ATP + dTMP <=> ADP + dTDP (R02094, EC 2.7.4.9). Catalysed by dTMP kinase: HP_1474.
(6) dTDP <=> dTTP. ATP + dTDP <=> ADP + dTTP (R02093, EC 2.7.4.6). Catalysed by nucleoside-diphosphate kinase: HP_0198.

## Pyrimidine ribonucleotide biosynthesis, UMP => UDP/UTP,CDP/CTP (module M00052, complete in this genome)
(1) UMP <=> UDP. ATP + UMP <=> ADP + UDP (R00158, EC 2.7.4.22). Catalysed by uridylate kinase: HP_0777.
(2) UDP <=> UTP. ATP + UDP <=> ADP + UTP (R00156, EC 2.7.4.6). Catalysed by nucleoside-diphosphate kinase: HP_0198.
(3) UTP => CTP. ATP + UTP + Ammonia <=> ADP + Orthophosphate + CTP (R00571, EC 6.3.4.2). Catalysed by CTP synthase: HP_0349. Alternatively: ATP + UTP + L-Glutamine + H2O <=> ADP + Orthophosphate + CTP + L-Glutamate (R00573, EC 6.3.4.2). Catalysed by CTP synthase: HP_0349.
(4) CTP <=> CDP. ATP + CDP <=> ADP + CTP (R00570, EC 2.7.4.6). Catalysed by nucleoside-diphosphate kinase: HP_0198.

## Deoxyribonucleotide biosynthesis, ADP/GDP/CDP/UDP => dATP/dGTP/dCTP/dUTP (module M00053, complete in this genome)
(1) ADP => dADP. dADP + Thioredoxin disulfide + H2O <=> Thioredoxin + ADP (R02017, EC 1.17.4.1). Catalysed by ribonucleoside-diphosphate reductase alpha chain: HP_0680; ribonucleoside-diphosphate reductase beta chain: HP_0364.
(2) dADP => dATP. ATP + dADP <=> ADP + dATP (R01137, EC 2.7.4.6). Catalysed by nucleoside-diphosphate kinase: HP_0198.
(3) New starting compound: GDP => dGDP. dGDP + Thioredoxin disulfide + H2O <=> GDP + Thioredoxin (R02019, EC 1.17.4.1). Catalysed by ribonucleoside-diphosphate reductase alpha chain: HP_0680; ribonucleoside-diphosphate reductase beta chain: HP_0364.
(4) dGDP => dGTP. ATP + dGDP <=> ADP + dGTP (R01857, EC 2.7.4.6). Catalysed by nucleoside-diphosphate kinase: HP_0198.
(5) New starting compound: CDP => dCDP. dCDP + Thioredoxin disulfide + H2O <=> Thioredoxin + CDP (R02024, EC 1.17.4.1). Catalysed by ribonucleoside-diphosphate reductase alpha chain: HP_0680; ribonucleoside-diphosphate reductase beta chain: HP_0364.
(6) dCDP <=> dCTP. ATP + dCDP <=> ADP + dCTP (R02326, EC 2.7.4.6). Catalysed by nucleoside-diphosphate kinase: HP_0198.
(7) New starting compound: UDP => dUDP. Reaction R02018 (HP_0680, HP_0364), as in step 1 of module M00938.
(8) dUDP <=> dUTP. Reaction R02331 (HP_0198), as in step 2 of module M00938.

## De novo pyrimidine biosynthesis, glutamine (+ PRPP) => UMP (module M00051, partly present)
(1) L-Glutamine => Carbamoyl phosphate. 2 ATP + L-Glutamine + HCO3- + H2O <=> 2 ADP + Orthophosphate + L-Glutamate + Carbamoyl phosphate (R00575, EC 6.3.5.5). Catalysed by carbamoyl-phosphate synthase large subunit: HP_0919; carbamoyl-phosphate synthase small subunit: HP_1237.
(2) Carbamoyl phosphate => N-Carbamoyl-L-aspartate. Carbamoyl phosphate + L-Aspartate <=> Orthophosphate + N-Carbamoyl-L-aspartate (R01397, EC 2.1.3.2). Catalysed by aspartate carbamoyltransferase catalytic subunit: HP_1084.
(3) N-Carbamoyl-L-aspartate <=> (S)-Dihydroorotate. (S)-Dihydroorotate + H2O <=> N-Carbamoyl-L-aspartate (R01993, EC 3.5.2.3). Catalysed by dihydroorotase: HP_0266, HP_0581.
(4) (S)-Dihydroorotate <=> Orotate. (S)-Dihydroorotate + Quinone <=> Orotate + Hydroquinone (R01868, EC 1.3.5.2). Catalysed by dihydroorotate dehydrogenase: HP_1011.
(5) Orotate + 5-Phospho-alpha-D-ribose 1-diphosphate <=> Orotidine 5'-phosphate. Orotidine 5'-phosphate + Diphosphate <=> Orotate + 5-Phospho-alpha-D-ribose 1-diphosphate (R01870, EC 2.4.2.10). Catalysed by orotate phosphoribosyltransferase: HP_1257.
(6) Orotidine 5'-phosphate => UMP. Orotidine 5'-phosphate <=> UMP + CO2 (R00965, EC 4.1.1.23). Catalysed by orotidine-5'-phosphate decarboxylase: HP_0005.

## Further reactions
* 3-Oxopropanoate => 3-Hydroxypropanoate. 3-Hydroxypropanoate + NADP+ <=> 3-Oxopropanoate + NADPH + H+ (R09289, EC 1.1.1.-). Catalysed by 3-hydroxy acid dehydrogenase / malonic semialdehyde reductase: HP_0357.
* UMP => Uridine. UMP + H2O <=> Uridine + Orthophosphate (R00963, EC 3.1.3.5). Catalysed by 5'/3'-nucleotidase: HP_0930.
* dUMP => dUDP. ATP + dUMP <=> ADP + dUDP (R02098, EC 2.7.4.9). Catalysed by dTMP kinase: HP_1474.
* dUMP => Deoxyuridine. dUMP + H2O <=> Deoxyuridine + Orthophosphate (R02102, EC 3.1.3.5). Catalysed by 5'/3'-nucleotidase: HP_0930.
* dTMP => Thymidine. dTMP + H2O <=> Thymidine + Orthophosphate (R01569, EC 3.1.3.5). Catalysed by 5'/3'-nucleotidase: HP_0930.
* dTTP => dTMP. dTTP + H2O <=> dTMP + Diphosphate (R11323, EC 3.6.1.-). Catalysed by nucleoside triphosphate pyrophosphatase: HP_1240.
* UTP => UMP. UTP + H2O <=> UMP + Diphosphate (R00662, EC 3.6.1.-). Catalysed by nucleoside triphosphate pyrophosphatase: HP_1240.
* CTP => CMP. CTP + H2O <=> CMP + Diphosphate (R00515, EC 3.6.1.-). Catalysed by nucleoside triphosphate pyrophosphatase: HP_1240.
* CMP => Cytidine. CMP + H2O <=> Cytidine + Orthophosphate (R00511, EC 3.1.3.5). Catalysed by 5'/3'-nucleotidase: HP_0930.
* dCMP => Deoxycytidine. dCMP + H2O <=> Deoxycytidine + Orthophosphate (R01664, EC 3.1.3.5). Catalysed by 5'/3'-nucleotidase: HP_0930.
* 2'-Deoxy-5-hydroxymethylcytidine-5'-diphosphate => 2'-Deoxy-5-hydroxymethylcytidine-5'-triphosphate. 2'-Deoxy-5-hydroxymethylcytidine-5'-diphosphate + ATP <=> 2'-Deoxy-5-hydroxymethylcytidine-5'-triphosphate + ADP (R00139, EC 2.7.4.6). Catalysed by nucleoside-diphosphate kinase: HP_0198.
* dCTP => dUTP. dCTP + H2O <=> dUTP + Ammonia (R02325, EC 3.5.4.13). Catalysed by dCTP deaminase: HP_0372.
* 2',3'-Cyclic UMP => 3'-UMP. 2',3'-Cyclic UMP + H2O <=> 3'-UMP (R03538, EC 3.1.4.16). Catalysed by 2',3'-cyclic-nucleotide 2'-phosphodiesterase / 3'-nucleotidase: HP_0104.
* 3'-UMP => Uridine. 3'-UMP + H2O <=> Uridine + Orthophosphate (R01877, EC 3.1.3.6). Catalysed by 2',3'-cyclic-nucleotide 2'-phosphodiesterase / 3'-nucleotidase: HP_0104; 5'/3'-nucleotidase: HP_0930.
* 2',3'-Cyclic CMP => 3'-CMP. 2',3'-Cyclic CMP + H2O <=> 3'-CMP (R03929, EC 3.1.4.16). Catalysed by 2',3'-cyclic-nucleotide 2'-phosphodiesterase / 3'-nucleotidase: HP_0104.
* 3'-CMP => Cytidine. 3'-CMP + H2O <=> Cytidine + Orthophosphate (R02370, EC 3.1.3.6). Catalysed by 2',3'-cyclic-nucleotide 2'-phosphodiesterase / 3'-nucleotidase: HP_0104; 5'/3'-nucleotidase: HP_0930.

## Modules complete in this genome
* Pyrimidine ribonucleotide biosynthesis, UMP => UDP/UTP,CDP/CTP (M00052)
* Deoxyribonucleotide biosynthesis, ADP/GDP/CDP/UDP => dATP/dGTP/dCTP/dUTP (M00053)
* Pyrimidine deoxyribonucleotide biosynthesis, UDP => dTTP (M00938)
